Organism: Ovis aries

Receptors in cell-cell communication lists:
- CD44: listed by ConnectomeDB2025; inferred from the human pair; PMID 1730778
- DDR1: listed by ConnectomeDB2025; inferred from the human pair; PMID 16440311, 9659899, 9659900
- DDR2: listed by ConnectomeDB2025; inferred from the human pair; PMID 9659899, 9659900
- GP6: listed by ConnectomeDB2025; inferred from the human pair; PMID 10961879
- ITGA1: listed by ConnectomeDB2025; inferred from the human pair; PMID 16043429
- ITGA11: listed by ConnectomeDB2025; inferred from the human pair; PMID 10464311, 30632962
- ITGA2: listed by ConnectomeDB2025; inferred from the human pair; PMID 16043429, 33026975
- ITGB1 (Integrin beta-1): listed by ConnectomeDB2025; inferred from the human pair; PMID 10464311, 31987794
- OSCAR: listed by ConnectomeDB2025; inferred from the human pair; PMID 21841309

Ligand: COL1A2